A KEGG organism pathway
Organism: Methylophaga frappieri (Prokaryotes > Bacteria > other Gammaproteobacteria > Methylophaga)
The steps and any description are KEGG's general ones. This genome's genes are matched to them by orthology.
Only part of this genome's gene assignments is listed here.

[Reactions]
* L-Selenocysteine => L-Alanine + Hydrogen selenide. L-Selenocysteine + Reduced acceptor <=> Hydrogen selenide + L-Alanine + Acceptor (R03599, EC 4.4.1.16). Catalysed by cysteine desulfurase / selenocysteine lyase: Q7C_274.
* Selenate => Adenylyl selenate. ATP + Selenate <=> Diphosphate + Adenylyl selenate (R04929, EC 2.7.7.4). Catalysed by sulfate adenylyltransferase subunit 1: Q7C_908; sulfate adenylyltransferase subunit 2: Q7C_909.
* L-Selenocystathionine => Selenohomocysteine. L-Selenocystathionine + H2O <=> Selenohomocysteine + Ammonia + Pyruvate (R04941, EC 4.4.1.13). Catalysed by cysteine-S-conjugate beta-lyase: Q7C_1382.
* Selenohomocysteine => L-Selenomethionine. Selenohomocysteine + 5-Methyltetrahydropteroyltri-L-glutamate <=> L-Selenomethionine + Tetrahydropteroyltri-L-glutamate (R09365, EC 2.1.1.13, 2.1.1.14). Catalysed by 5-methyltetrahydrofolate--homocysteine methyltransferase: Q7C_1306; 5-methyltetrahydropteroyltriglutamate--homocysteine methyltransferase: Q7C_2003, Q7C_2028.
* L-Selenomethionine => Selenomethionyl-tRNA(Met). ATP + L-Selenomethionine + tRNA(Met) <=> AMP + Diphosphate + Selenomethionyl-tRNA(Met) (R04773, EC 6.1.1.10). Catalysed by methionyl-tRNA synthetase: Q7C_253.
* Selenite => Hydrogen selenide. Hydrogen selenide + 3 NADP+ + 3 H2O <=> Selenite + 3 NADPH + 5 H+ (R03596, EC 1.8.1.9). Catalysed by thioredoxin reductase (NADPH): Q7C_1653.
* Methylselenic acid => Methaneselenol. 2 NADPH + 2 H+ + Methylselenic acid <=> 2 NADP+ + 2 H2O + Methaneselenol (R09372, EC 1.8.1.9). Catalysed by thioredoxin reductase (NADPH): Q7C_1653.

The pathway described above: Selenocompound metabolism - Methylophaga frappieri
KEGG pathway mec00450
Class: Metabolism > Metabolism of other amino acids
